Pathway: Oxidative phosphorylation - Enterococcus avium
KEGG pathway eav00190
Organism: Enterococcus avium (Prokaryotes > Bacteria > Bacilli > Enterococcus)
Derived from the reference map by orthology, which does not show that the pathway is active here.
Class: Metabolism > Energy metabolism

## Genes
EH197_01860: cytochrome ubiquinol oxidase subunit I [K00425; EC 7.1.1.7]
cydB (EH197_01865): cytochrome d ubiquinol oxidase subunit II [K00426; EC 7.1.1.7]
EH197_07120: NADH dehydrogenase FAD-containing subunit [K03885; EC 1.6.5.9]
atpB (EH197_10450): F0F1 ATP synthase subunit A [K02108]
atpE (EH197_10455): ATP synthase F0 subunit C [K02110]
atpF (EH197_10460): ATP synthase F0 subunit B [K02109]
EH197_10465: F0F1 ATP synthase subunit delta [K02113]
EH197_10470: F0F1 ATP synthase subunit alpha [K02111; EC 7.1.2.2, 7.2.2.1]
EH197_10475: F0F1 ATP synthase subunit gamma [K02115]
atpD (EH197_10480): F0F1 ATP synthase subunit beta [K02112; EC 7.1.2.2, 7.2.2.1]
EH197_10485: F0F1 ATP synthase subunit epsilon [K02114]
EH197_13100: hypothetical protein [K02107]
EH197_13105: V-type ATP synthase subunit I [K02123]
EH197_13110: V-type ATP synthase subunit K [K02124]
EH197_13115: hypothetical protein [K02121]
EH197_13120: V-type ATP synthase subunit C [K02119]
EH197_13125: V-type ATP synthase subunit F [K02122]
EH197_13130: V-type ATP synthase subunit A [K02117; EC 7.1.2.2, 7.2.2.1]
EH197_13135: V-type ATP synthase subunit B [K02118]
EH197_13140: V-type ATP synthase subunit D [K02120]
EH197_14400: manganese-dependent inorganic pyrophosphatase [K15986; EC 3.6.1.1]
EH197_14940: NAD(P)/FAD-dependent oxidoreductase [K03885; EC 1.6.5.9]

## Compounds on the reference map, across all species
H2O; ATP; NAD+; NADH; Oxygen; ADP; Orthophosphate; Diphosphate; Succinate; H+; Fumarate; Triphosphate

## Modules complete in this genome
F-type ATPase, prokaryotes and chloroplasts (M00157)
V/A-type ATPase, prokaryotes (M00159)
